Nucleotide Salvage Pathway in Hymenobacter mucosus DSM 28041
Subsystem of EMBL GEMs Hymenobacter mucosus DSM 28041, a genome-scale metabolic model of Hymenobacter mucosus DSM 28041. It holds 89 reactions and 48 genes.
The model file names no subsystems; reactions are grouped by the subsystem or pathway that their identifiers have in BiGG, VMH, KEGG or MetaCyc, so a group may be only a fragment of its pathway.

1. Adenylate kinase (ADK1), EC 2.7.4.3
   AMP + ATP ⇌ 2 ADP  (cytosol)
   Genes: WP_045687134.1

2. Adentylate kinase (GTP) (ADK3), EC 2.7.4.4
   AMP + GTP ⇌ ADP + GDP  (cytosol)
   Genes: WP_045687134.1 or WP_045688434.1

3. Adenylate cyclase (ADNCYC), EC 4.6.1.1
   ATP → CAMP + Diphosphate  (cytosol)
   Genes: WP_045688789.1 or WP_089332791.1 or WP_089333615.1

4. 3',5'-cyclic-nucleotide phosphodiesterase (PDE1), EC 3.1.4.53
   CAMP + H2O → AMP + H+  (cytosol)
   Genes: WP_089333069.1

5. AMP nucleosidase (AMPN), EC 3.2.2.4
   AMP + H2O → Adenine + Alpha-D-Ribose 5-phosphate  (cytosol)
   Genes: WP_045689606.1

6. Adenine deaminase (ADD), EC 3.5.4.2
   Adenine + H+ + H2O → Hypoxanthine + Ammonium  (cytosol)
   Genes: WP_089332953.1

7. Hypoxanthine dehydrogenase (HXAND), EC 1.17.1.4
   H2O + Hypoxanthine + NAD+ → H+ + NADH + Xanthine  (cytosol)
   Genes: WP_045689583.1 or WP_089331659.1 or (WP_045689583.1 and WP_089331662.1 and WP_089333095.1)

8. Purine-nucleoside phosphorylase (Xanthosine) (PUNP7), EC 2.4.2.1
   Phosphate + Xanthosine ⇌ Alpha-D-Ribose 1-phosphate + Xanthine  (cytosol)
   Genes: WP_045688751.1

9. Purine-nucleoside phosphorylase (Adenosine) (PUNP1), EC 2.4.2.1
   Adenosine + Phosphate ⇌ Adenine + Alpha-D-Ribose 1-phosphate  (cytosol)
   Genes: WP_045688751.1

10. Purine-nucleoside phosphorylase (Deoxyadenosine) (PUNP2), EC 2.4.2.1
   Deoxyadenosine + Phosphate ⇌ 2-Deoxy-D-ribose 1-phosphate + Adenine  (cytosol)
   Genes: WP_045688751.1

11. Deoxyuridine phosphorylase (DURIPP), EC 2.4.2.4
   Deoxyuridine + Phosphate ⇌ 2-Deoxy-D-ribose 1-phosphate + Uracil  (cytosol)
   Genes: WP_045688751.1

12. Purine-nucleoside phosphorylase (Deoxyguanosine) (PUNP4), EC 2.4.2.4
   Deoxyguanosine + Phosphate ⇌ 2-Deoxy-D-ribose 1-phosphate + Guanine  (cytosol)
   Genes: WP_045688751.1

13. Purine-nucleoside phosphorylase (Deoxyinosine) (PUNP6), EC 2.4.2.4
   Deoxyinosine + Phosphate ⇌ 2-Deoxy-D-ribose 1-phosphate + Hypoxanthine  (cytosol)
   Genes: WP_045688751.1

14. Thymidine phosphorylase (TMDPP), EC 2.4.2.4
   Phosphate + Thymidine ⇌ 2-Deoxy-D-ribose 1-phosphate + Thymine  (cytosol)

15. Hypoxanthine phosphoribosyltransferase (Hypoxanthine) (HXPRT), EC 2.4.2.8
   Hypoxanthine + 5-Phospho-alpha-D-ribose 1-diphosphate → IMP + Diphosphate  (cytosol)
   Genes: WP_089333059.1

16. 5'-nucleotidase (IMP) (NTD11), EC 3.1.3.5
   H2O + IMP → Inosine + Phosphate  (cytosol)
   Genes: WP_045687865.1 or WP_045689301.1

17. Purine-nucleoside phosphorylase (Inosine) (PUNP5), EC 2.4.2.15
   Inosine + Phosphate ⇌ Hypoxanthine + Alpha-D-Ribose 1-phosphate  (cytosol)
   Genes: WP_045688751.1

18. Purine-nucleoside phosphorylase (Guanosine) (PUNP3), EC 2.4.2.15
   Guanosine + Phosphate ⇌ Guanine + Alpha-D-Ribose 1-phosphate  (cytosol)
   Genes: WP_045688751.1

19. Guanine deaminase (GUAD), EC 3.5.4.3
   Guanine + H+ + H2O → Ammonium + Xanthine  (cytosol)
   Genes: WP_045688173.1 or WP_089331293.1

20. Xanthine dehydrogenase (XAND), EC 1.17.1.4
   H2O + NAD+ + Xanthine → H+ + NADH + Urate  (cytosol)
   Genes: WP_045689583.1 or WP_089331659.1 or (WP_045689583.1 and WP_089331662.1 and WP_089333095.1)

21. Guanine phosphoribosyltransferase (GUAPRT), EC 2.4.2.8
   Guanine + 5-Phospho-alpha-D-ribose 1-diphosphate → GMP + Diphosphate  (cytosol)
   Genes: WP_089333059.1

22. Guanylate kinase (GMP:ATP) (GK1), EC 2.7.4.8
   ATP + GMP ⇌ ADP + GDP  (cytosol)
   Genes: WP_045688434.1

23. 5'-nucleotidase (GMP) (NTD9), EC 3.1.3.5
   GMP + H2O → Guanosine + Phosphate  (cytosol)
   Genes: WP_045687865.1 or WP_045689301.1 or WP_089331878.1

24. Pyrimidine-nucleoside phosphorylase (uracil) (PYNP2r), EC 2.4.2.3
   Phosphate + Uridine ⇌ Alpha-D-Ribose 1-phosphate + Uracil  (cytosol)
   Genes: WP_089331496.1

25. Uracil phosphoribosyltransferase (UPPRT), EC 2.4.2.9
   5-Phospho-alpha-D-ribose 1-diphosphate + Uracil → Diphosphate + UMP  (cytosol)
   Genes: WP_082455614.1

26. 5'-nucleotidase (UMP) (NTD2), EC 3.1.3.5
   H2O + UMP → Phosphate + Uridine  (cytosol)
   Genes: WP_045687865.1 or WP_045689301.1 or WP_089331878.1 or WP_089333679.1

27. Uridine kinase  ATPUridine (URIK1), EC 2.7.1.48
   ATP + Uridine → ADP + H+ + UMP  (cytosol)
   Genes: WP_089332143.1

28. UMP kinase (UMPK), EC 2.7.4.4
   ATP + UMP ⇌ ADP + UDP  (cytosol)
   Genes: WP_045688437.1 or WP_089332954.1

29. Uridine kinase (GTP:Uridine) (URIK2), EC 2.7.1.48
   GTP + Uridine → GDP + H+ + UMP  (cytosol)
   Genes: WP_089332143.1

30. Ap4A synthetase (AP4AS), EC 2.7.7
   2 ATP + H+ → P1,P4-Bis(5'-adenosyl) tetraphosphate + Diphosphate  (cytosol)
   Genes: WP_089333102.1

31. Ap4A hydrolase (AP4AH), EC 3.6.1.41
   P1,P4-Bis(5'-adenosyl) tetraphosphate + H2O → 2 ADP + 2 H+  (cytosol)
   Genes: WP_089332207.1 or WP_089332569.1

32. ATP amine hydrolysis (spontaneous) (ATPHs), EC 3.5.4.18
   ATP + H+ + H2O → ITP + Ammonium  (cytosol)
   Genes: none (spontaneous)

33. Adentylate kinase (ITP) (ADK4)
   AMP + ITP ⇌ ADP + IDP  (cytosol)
   Genes: WP_045687134.1

34. Nucleoside-triphosphatase (ITP) (NTP10), EC 3.6.1.5
   H2O + ITP → H+ + IDP + Phosphate  (cytosol)
   Genes: WP_045687545.1

35. Nucleoside triphosphate pyrophosphorylase (itp) (NTPP9), EC 3.6.1.8
   H2O + ITP → H+ + IMP + Diphosphate  (cytosol)
   Genes: WP_045687413.1 or WP_045689592.1

36. Cytosine deaminase (CSND), EC 3.5.4.1
   Cytosine + H+ + H2O → Ammonium + Uracil  (cytosol)
   Genes: WP_045690170.1

37. Cytidylate kinase (CMP) (CYTK1), EC 2.7.4.25
   ATP + CMP ⇌ ADP + CDP  (cytosol)
   Genes: WP_089332954.1

38. Nucleoside-diphosphate kinase (ATP:CDP) (NDPK3), EC 2.7.4.6
   ATP + CDP ⇌ ADP + CTP  (cytosol)
   Genes: WP_045687931.1

39. Nucleoside-triphosphatase (CTP) (NTP5), EC 3.6.1.5
   CTP + H2O → CDP + H+ + Phosphate  (cytosol)
   Genes: WP_045687545.1

40. Ribonucleoside-diphosphate reductase (CDP) (RNDR3), EC 1.17.4.1
   CDP + Reduced thioredoxin → DCDP + H2O + Oxidized thioredoxin  (cytosol)
   Genes: WP_044003005.1 or (WP_072144860.1 and WP_089332282.1)

41. Cytidylate kinase (dCMP) (CYTK2), EC 2.7.4.25
   ATP + DCMP ⇌ ADP + DCDP  (cytosol)
   Genes: WP_089332954.1

42. Nucleoside-diphosphate kinase (ATP:dCDP) (NDPK7), EC 2.7.4.6
   ATP + DCDP ⇌ ADP + DCTP  (cytosol)
   Genes: WP_045687931.1

43. DCTP deaminase (DCTPD), EC 3.5.4.13
   DCTP + H+ + H2O → DUTP + Ammonium  (cytosol)
   Genes: WP_045686910.1

44. DUTP diphosphatase (DUTPDP), EC 3.6.1.23
   DUTP + H2O → DUMP + H+ + Diphosphate  (cytosol)
   Genes: WP_045689026.1 or WP_045689592.1 or WP_089332778.1

45. 5'-nucleotidase (dUMP) (NTD1), EC 3.1.3.89
   DUMP + H2O → Deoxyuridine + Phosphate  (cytosol)
   Genes: WP_045689301.1 or WP_089331878.1 or WP_089333679.1

46. Deoxyuridine kinase (ATP:Deoxyuridine) (DURIK1), EC 2.7.1.21
   ATP + Deoxyuridine → ADP + DUMP + H+  (cytosol)
   Genes: WP_045689780.1

47. Thymidylate synthase (TMDS), EC 2.1.1.45
   DUMP + 5,10-Methylenetetrahydrofolate → 7,8-Dihydrofolate + DTMP  (cytosol)
   Genes: WP_045688120.1 or WP_089333453.1

48. DTMP kinase (DTMPK), EC 2.7.4.9
   ATP + DTMP ⇌ ADP + DTDP  (cytosol)

49. Nucleoside-diphosphate kinase (ATP:dTDP) (NDPK4), EC 2.7.4.6
   ATP + DTDP ⇌ ADP + DTTP  (cytosol)
   Genes: WP_045687931.1

50. Nucleoside triphosphate pyrophosphorylase (dttp) (NTPP7), EC 3.6.1.19
   DTTP + H2O → DTMP + H+ + Diphosphate  (cytosol)
   Genes: WP_045689592.1 or WP_089332778.1

51. 5'-nucleotidase (dTMP) (NTD5), EC 3.1.3.89
   DTMP + H2O → Phosphate + Thymidine  (cytosol)
   Genes: WP_045689301.1 or WP_089331878.1 or WP_089333679.1

52. Thymidine kinase (ATP:thymidine) (TMDK1), EC 2.7.1.21
   ATP + Thymidine → ADP + DTMP + H+  (cytosol)
   Genes: WP_045689780.1

53. Uridylate kinase (dUMP) (URIDK2r), EC 2.7.4.9
   ATP + DUMP ⇌ ADP + DUDP  (cytosol)
   Genes: WP_089332954.1

54. Nucleoside-diphosphate kinase (ATP:dUDP) (NDPK6), EC 2.7.4.6
   ATP + DUDP ⇌ ADP + DUTP  (cytosol)
   Genes: WP_045687931.1

55. Nucleoside triphosphate pyrophosphorylase (dctp) (NTPP3), EC 3.6.1.65
   DCTP + H2O → DCMP + H+ + Diphosphate  (cytosol)
   Genes: WP_045689592.1 or WP_089332778.1

56. 5'-nucleotidase (dCMP) (NTD3), EC 3.1.3.89
   DCMP + H2O → Deoxycytidine + Phosphate  (cytosol)
   Genes: WP_045689301.1 or WP_089331878.1

57. Deoxycytidine deaminase (DCYTD), EC 3.5.4.5
   Deoxycytidine + H+ + H2O → Deoxyuridine + Ammonium  (cytosol)
   Genes: WP_045687538.1

58. Nucleoside triphosphate pyrophosphorylase (ctp) (NTPP4), EC 3.6.1.8
   CTP + H2O → CMP + H+ + Diphosphate  (cytosol)
   Genes: WP_045689592.1 or WP_089332778.1

59. GTP amine hydrolysis (spontaneous) (GTPHs)
   GTP + H+ + H2O → Ammonium + XTP  (cytosol)
   Genes: none (spontaneous)

60. Nucleoside triphosphate pyrophosphorylase (xtp) (NTPP11), EC 3.6.1.66
   H2O + XTP → H+ + Diphosphate + Xanthosine 5'-phosphate  (cytosol)
   Genes: WP_045687413.1

61. 5'-nucleotidase (XMP) (NTD10), EC 3.1.3.5
   H2O + Xanthosine 5'-phosphate → Phosphate + Xanthosine  (cytosol)
   Genes: WP_045687865.1 or WP_045689301.1 or WP_089331878.1

62. Nucleoside-diphosphate kinase (ATP:GDP) (NDPK1), EC 2.7.4.6
   ATP + GDP ⇌ ADP + GTP  (cytosol)
   Genes: WP_045687931.1

63. Nucleoside-diphosphate kinase (ATP:UDP) (NDPK2), EC 2.7.4.6
   ATP + UDP ⇌ ADP + UTP  (cytosol)
   Genes: WP_045687931.1

64. Nucleoside triphosphate pyrophosphorylase (utp) (NTPP8), EC 3.6.1.8
   H2O + UTP → H+ + Diphosphate + UMP  (cytosol)
   Genes: WP_045689592.1

65. Nicotinate-nucleotide adenylyltransferase (NNATr), EC 2.7.7.18
   ATP + H+ + Nicotinate D-ribonucleotide ⇌ Deamino-NAD+ + Diphosphate  (cytosol)
   Genes: WP_089332083.1

66. 5'-nucleotidase (CMP) (NTD4), EC 3.1.3.91
   CMP + H2O → Cytidine + Phosphate  (cytosol)
   Genes: WP_045687865.1 or WP_045689301.1 or WP_089331878.1

67. Cytidine deaminase (CYTD), EC 3.5.4.5
   Cytidine + H+ + H2O → Ammonium + Uridine  (cytosol)
   Genes: WP_045687538.1

68. ATP:cytidine 5'-phosphotransferase (CYTDK1), EC 2.7.1.48
   ATP + Cytidine → ADP + CMP + H+  (cytosol)
   Genes: WP_089332143.1

69. Cytidine kinase (GTP) (CYTDK2), EC 2.7.1.48
   Cytidine + GTP → CMP + GDP + H+  (cytosol)
   Genes: WP_089332143.1

70. 5'-nucleotidase (AMP) (NTD7), EC 3.1.3.5
   AMP + H2O → Adenosine + Phosphate  (cytosol)
   Genes: WP_045687865.1 or WP_045689301.1 or WP_089331878.1

71. Adenosine kinase (ADNK1), EC 2.7.1.74
   Adenosine + ATP → ADP + AMP + H+  (cytosol)
   Genes: WP_045687002.1 or WP_045687134.1 or WP_045689552.1

72. Nucleoside-triphosphatase (GTP) (NTP3), EC 3.6.5.6
   GTP + H2O → GDP + H+ + Phosphate  (cytosol)
   Genes: WP_045687545.1

73. Nucleoside triphosphate pyrophosphorylase (gtp) (NTPP2), EC 3.6.1.8
   GTP + H2O → GMP + H+ + Diphosphate  (cytosol)
   Genes: WP_045689592.1

74. Nucleoside triphosphate pyrophosphorylase (atp) (NTPP6), EC 3.6.1.8
   ATP + H2O → AMP + H+ + Diphosphate  (cytosol)
   Genes: WP_045689592.1

75. Ribonucleoside-diphosphate reductase (ADP) (RNDR1), EC 1.17.4.1
   ADP + Reduced thioredoxin → DADP + H2O + Oxidized thioredoxin  (cytosol)
   Genes: WP_044003005.1 or (WP_072144860.1 and WP_089332282.1)

76. Deoxyadenylate kinase (DADK), EC 2.7.4.3
   ATP + DAMP ⇌ ADP + DADP  (cytosol)
   Genes: WP_045687134.1 or WP_089332750.1

77. Nucleoside-diphosphate kinase (ATP:dADP) (NDPK8), EC 2.7.4.6
   ATP + DADP ⇌ ADP + DATP  (cytosol)
   Genes: WP_045687931.1

78. DATP amine hydrolysis (spontaneous) (DATPHs)
   DATP + H+ + H2O → DITP + Ammonium  (cytosol)
   Genes: none (spontaneous)

79. Nucleoside triphosphate pyrophosphorylase (ditp) (NTPP10), EC 3.6.1.66
   DITP + H2O → DIMP + H+ + Diphosphate  (cytosol)
   Genes: WP_045687413.1 or WP_045689592.1

80. 5'-nucleotidase (dIMP) (NTD12)
   DIMP + H2O → Deoxyinosine + Phosphate  (cytosol)

81. Nucleoside triphosphate pyrophosphorylase (datp) (NTPP5), EC 3.6.1.19
   DATP + H2O → DAMP + H+ + Diphosphate  (cytosol)
   Genes: WP_045689592.1

82. 5'-nucleotidase (dAMP) (NTD6), EC 3.1.3.89
   DAMP + H2O → Deoxyadenosine + Phosphate  (cytosol)
   Genes: WP_045689301.1 or WP_089331878.1

83. Ribonucleoside-diphosphate reductase (GDP) (RNDR2), EC 1.17.4.1
   GDP + Reduced thioredoxin → DGDP + H2O + Oxidized thioredoxin  (cytosol)
   Genes: WP_044003005.1 or (WP_072144860.1 and WP_089332282.1)

84. Deoxyguanylate kinase (dGMP:ATP) (DGK1), EC 2.7.4.8
   ATP + DGMP ⇌ ADP + DGDP  (cytosol)
   Genes: WP_045688434.1

85. Nucleoside-diphosphate kinase (ATP:dGDP) (NDPK5), EC 2.7.4.6
   ATP + DGDP ⇌ ADP + DGTP  (cytosol)
   Genes: WP_045687931.1

86. Nucleoside triphosphate pyrophosphorylase (dgtp) (NTPP1), EC 3.6.1.19
   DGTP + H2O → DGMP + H+ + Diphosphate  (cytosol)
   Genes: WP_045689592.1

87. 5'-nucleotidase (dGMP) (NTD8), EC 3.1.3.89
   DGMP + H2O → Deoxyguanosine + Phosphate  (cytosol)
   Genes: WP_045689301.1 or WP_089331878.1

88. Nucleoside triphosphate tripolyhydrolase (NTPTP1), EC 3.1.5.1
   DGTP + H2O → Deoxyguanosine + Inorganic triphosphate  (cytosol)
   Genes: WP_089331613.1

89. Ribonucleoside-diphosphate reductase (UDP) (RNDR4), EC 1.17.4.1
   Reduced thioredoxin + UDP → DUDP + H2O + Oxidized thioredoxin  (cytosol)
   Genes: WP_044003005.1 or (WP_072144860.1 and WP_089332282.1)